Glycine, serine, alanine, and threonine metabolism in Methylobacter luteus IMV B 3098
Subsystem of EMBL GEMs Methylobacter luteus IMV B 3098, a genome-scale metabolic model of Methylobacter luteus IMV B 3098. It holds 3 reactions and 2 genes.
The model file names no subsystems; reactions are grouped by the subsystem or pathway that their identifiers have in BiGG, VMH, KEGG or MetaCyc, so a group may be only a fragment of its pathway.

1. HSDx, EC 1.1.1.3
   L-Homoserine + NAD+ ⇌ L-Aspartate 4-semialdehyde + H+ + NADH  (cytosol)
   Genes: WP_027157685.1

2. L-allo-Threonine Aldolase (THRA2i), EC 4.1.2.5
   L-Allo-threonine → Acetaldehyde + Glycine  (cytosol)
   Genes: WP_027156797.1

3. Threonine aldolase (THRAi), EC 4.1.2.5
   L-Threonine → Acetaldehyde + Glycine  (cytosol)
   Genes: WP_027156797.1

Genes: WP_027157685.1, WP_027156797.1